Regulon: 29912.t000113 targets
Species: Ricinus communis
Database: PlantRegMap
Method: promoter motif matches that lie in conserved elements or pass the FunTFBS conservation filter

Targets with a functional binding site (FunTFBS) (12):
29093.t000003, 29628.t000031, 29726.t000004, 29822.t000022, 29827.t000140, 29904.t000036, 29908.t000145, 29929.t000070, 29982.t000007, 30086.t000010, 30169.t000320, 30190.t000021

Targets with a motif in a conserved element (37):
29912.t000296, 30075.t000001, 27451.t000001, 29634.t000066, 30076.t000071, 29927.t000032, 29912.t000237, 30078.t000127, 29726.t000033, 28859.t000003, 29933.t000021, 29848.t000009, 28324.t000002, 29726.t000108, 29762.t000014, 29755.t000009, 28324.t000003, 29633.t000037, 29852.t000010, 29844.t000132, 30068.t000113, 28883.t000017, 29851.t000087, 30076.t000210, 29680.t000040,
28200.t000005, 30008.t000044, 28883.t000016, 29676.t000086, 27964.t000018, 30147.t000559, 29932.t000012, 30147.t000764, 30174.t000202, 29930.t000024, 29568.t000009, 29637.t000040
